L-serine biosynthesis in Sinosporangium album

Class: Amino-acid biosynthesis. Proteins placed by automatic annotation (unreviewed entries).

Sub-pathway: L-serine from 3-phospho-D-glycerate
Step 1 of 3: phosphoglycerate dehydrogenase (EC 1.1.1.95); 2-oxoglutarate reductase (EC 1.1.1.399). Genes: SAMN05421505_11317 (A0A1G8AVY3)
  (2R)-3-phosphoglycerate + NAD(+) = 3-phosphooxypyruvate + NADH + H(+) [RHEA:12641]
  (R)-2-hydroxyglutarate + NAD(+) = 2-oxoglutarate + NADH + H(+) [RHEA:49612]
Step 2 of 3: phosphoserine transaminase (EC 2.6.1.52). Genes: serC (SAMN05421505_14120, A0A1G8J581)
  O-phospho-L-serine + 2-oxoglutarate = 3-phosphooxypyruvate + L-glutamate [RHEA:14329]
  4-(phosphooxy)-L-threonine + 2-oxoglutarate = (R)-3-hydroxy-2-oxo-4-phosphooxybutanoate + L-glutamate [RHEA:16573]
Step 3 of 3: phosphoserine phosphatase (EC 3.1.3.3). Genes: SAMN05421505_104106 (A0A1G7U6H9)
  O-phospho-L-serine + H2O = L-serine + phosphate [RHEA:21208]
  O-phospho-D-serine + H2O = D-serine + phosphate [RHEA:24873]
